AMP biosynthesis via de novo pathway in Alishewanella agri BL06

Class: Purine metabolism. Proteins placed by automatic annotation (unreviewed entries).

Sub-pathway: AMP from IMP
Step 1 of 2: adenylosuccinate synthase (EC 6.3.4.4). Genes: purA (AGRI_07995, I8U5Y9)
  IMP + L-aspartate + GTP = N(6)-(1,2-dicarboxyethyl)-AMP + GDP + phosphate + 2 H(+) [RHEA:15753]
Step 2 of 2: adenylosuccinate lyase (EC 4.3.2.2). Genes: AGRI_01320 (I8UEN4)
  N(6)-(1,2-dicarboxyethyl)-AMP = fumarate + AMP [RHEA:16853]
  (2S)-2-[5-amino-1-(5-phospho-beta-D-ribosyl)imidazole-4-carboxamido]succinate = 5-amino-1-(5-phospho-beta-D-ribosyl)imidazole-4-carboxamide + fumarate [RHEA:23920]
